A KEGG organism pathway
Organism: Streptomyces carpaticus SCPM-O-B-9993 (Prokaryotes > Bacteria > Actinomycetota > Kitasatosporales)
Genes are placed on KEGG's reference pathway by orthology. The organism may not use every step.
Only part of this genome's gene assignments is listed here.

[Reactions]
Selenate => Adenylyl selenate. ATP + Selenate <=> Diphosphate + Adenylyl selenate (R04929, EC 2.7.7.4). Catalysed by sulfate adenylyltransferase subunit 2: cysD (N0X72_24095).
Selenohomocysteine => L-Selenomethionine. Selenohomocysteine + 5-Methyltetrahydropteroyltri-L-glutamate <=> L-Selenomethionine + Tetrahydropteroyltri-L-glutamate (R09365, EC 2.1.1.14). Catalysed by 5-methyltetrahydropteroyltriglutamate--homocysteine methyltransferase: metE (N0X72_25645).

Name of this pathway: Selenocompound metabolism - Streptomyces carpaticus SCPM-O-B-9993
KEGG pathway scaf00450
Class: Metabolism > Metabolism of other amino acids
